A KEGG organism pathway
Organism: Rickettsia australis (Prokaryotes > Bacteria > Alphaproteobacteria > Rickettsia)
Projected from a reference pathway through KEGG orthologs, so not all of it need apply to this organism.

Reactions:
Crotonoyl-CoA => (S)-3-Hydroxybutanoyl-CoA. (S)-3-Hydroxybutanoyl-CoA <=> Crotonoyl-CoA + H2O (R03026, EC 4.2.1.17). Catalysed by 3-hydroxyacyl-CoA dehydrogenase / enoyl-CoA hydratase / 3-hydroxybutyryl-CoA epimerase: MC5_03745.
(S)-3-Hydroxybutanoyl-CoA <=> Acetoacetyl-CoA. (S)-3-Hydroxybutanoyl-CoA + NAD+ <=> Acetoacetyl-CoA + NADH + H+ (R01975, EC 1.1.1.35). Catalysed by 3-hydroxyacyl-CoA dehydrogenase / enoyl-CoA hydratase / 3-hydroxybutyryl-CoA epimerase: MC5_03745.
Acetoacetyl-CoA => Acetyl-CoA. 2 Acetyl-CoA <=> CoA + Acetoacetyl-CoA (R00238, EC 2.3.1.9). Catalysed by acetyl-CoA C-acetyltransferase: MC5_02035.
[Dihydrolipoyllysine-residue succinyltransferase] S-glutaryldihydrolipoyllysine => Glutaryl-CoA. Glutaryl-CoA + Enzyme N6-(dihydrolipoyl)lysine <=> CoA + [Dihydrolipoyllysine-residue succinyltransferase] S-glutaryldihydrolipoyllysine (R02571, EC 2.3.1.61). Catalysed by 2-oxoglutarate dehydrogenase E2 component (dihydrolipoamide succinyltransferase): MC5_06870.
Enzyme N6-(dihydrolipoyl)lysine => Enzyme N6-(lipoyl)lysine. Enzyme N6-(dihydrolipoyl)lysine + NAD+ <=> Enzyme N6-(lipoyl)lysine + NADH + H+ (R07618, EC 1.8.1.4). Catalysed by dihydrolipoyl dehydrogenase: MC5_04185, MC5_01640.

This pathway is Lysine degradation - Rickettsia australis.
KEGG pathway rau00310
Class: Metabolism > Amino acid metabolism
